S-adenosyl-L-methionine biosynthesis in Lynx canadensis

Class: Amino-acid biosynthesis. Proteins placed by automatic annotation (unreviewed entries).

Sub-pathway: S-adenosyl-L-methionine from L-methionine
Step 1 of 1: methionine adenosyltransferase (EC 2.5.1.6). Genes: MAT2A (A0A667GYR9), MAT1A (A0A667I9I4)
  L-methionine + ATP + H2O = S-adenosyl-L-methionine + phosphate + diphosphate [RHEA:21080]

Not placed at a step:
Other members. Genes: MAT2B (A0A667H4A3)
